L-serine biosynthesis in Halosimplex rubrum

Class: Amino-acid biosynthesis. Proteins placed by automatic annotation (unreviewed entries).

Sub-pathway: L-serine from 3-phospho-D-glycerate
Step 1 of 3: phosphoglycerate dehydrogenase (EC 1.1.1.95). Genes: HZS55_03570 (A0A7D5T4Z0)
  (2R)-3-phosphoglycerate + NAD(+) = 3-phosphooxypyruvate + NADH + H(+) [RHEA:12641]
